Cofactor and Prosthetic Group Biosynthesis in Flavobacterium rivuli WB 3 3 2 DSM 21788
Subsystem of EMBL GEMs Flavobacterium rivuli WB 3 3 2 DSM 21788, a genome-scale metabolic model of Flavobacterium rivuli WB 3 3 2 DSM 21788. It holds 110 reactions and 93 genes.
The model file names no subsystems; reactions are grouped by the subsystem or pathway that their identifiers have in BiGG, VMH, KEGG or MetaCyc, so a group may be only a fragment of its pathway.

- Chorismate + L-Glutamine → 4-amino-4-deoxychorismate + L-Glutamate in the cytosol. 4-amino-4-deoxychorismate synthase (EC 2.6.1.85), encoded by (WP_020212761.1 and WP_020212762.1) or (WP_020212761.1 and WP_020214320.1).
- 4-amino-4-deoxychorismate → 4-Aminobenzoate + H+ + Pyruvate in the cytosol. 4-aminobenzoate synthase (EC 4.1.3.38), encoded by WP_020211880.1 or WP_020214631.1.
- 4-Aminobenzoate + 6-hydroxymethyl-dihydropterin pyrophosphate → Dihydropteroate + Diphosphate in the cytosol. Dihydropteroate synthase (EC 2.5.1.15), encoded by WP_020212476.1.
- ATP + Dihydropteroate + L-Glutamate → ADP + 7,8-Dihydrofolate + H+ + Phosphate in the cytosol. Dihydrofolate synthase (EC 6.3.2.17), encoded by WP_020212476.1 or WP_020214737.1.
- 7,8-Dihydrofolate + H+ + NADPH ⇌ NADP+ + 5,6,7,8-Tetrahydrofolate in the cytosol. Dihydrofolate reductase (EC 1.5.1.3), encoded by WP_020212192.1.
- Glyceraldehyde 3-phosphate + H+ + Pyruvate → CO2 + 1-deoxy-D-xylulose 5-phosphate in the cytosol. 1-deoxy-D-xylulose 5-phosphate synthase (EC 2.2.1.7), encoded by WP_020213170.1.
- 1-deoxy-D-xylulose 5-phosphate + NAD+ + O-Phospho-4-hydroxy-L-threonine → CO2 + H+ + 2 H2O + NADH + Pyridoxine 5'-phosphate + Phosphate in the cytosol. Pyridoxine 5'-phosphate synthase, encoded by WP_020215094.1 or (WP_020212389.1 and WP_020215094.1).
- O2 + Pyridoxine 5'-phosphate → Hydrogen peroxide + Pyridoxal 5'-phosphate in the cytosol. Pyridoxine 5'-phosphate oxidase (EC 1.4.3.5), encoded by WP_020212802.1.
- D-Alanine + Pyridoxal 5'-phosphate → Pyridoxamine 5'-phosphate + Pyruvate in the cytosol. D-alanine transaminase, encoded by WP_020211164.1.
- H2O + Pyridoxamine 5'-phosphate → Phosphate + Pyridoxamine in the cytosol. Hypothetical enyme (EC 3.1.3.74), no gene assigned.
- H2O + O2 + Pyridoxamine 5'-phosphate → Hydrogen peroxide + Ammonium + Pyridoxal 5'-phosphate in the cytosol. Pyridoxamine 5'-phosphate oxidase (EC 1.4.3.5), encoded by WP_020212802.1.
- L-Alanine + Pyridoxal 5'-phosphate → Pyridoxamine 5'-phosphate + Pyruvate in the cytosol. Alanine transaminase, encoded by WP_020211164.1.
- ATP + L-Glutamate + TRNA (Glu) → AMP + L-Glutamyl-tRNA(Glu) + Diphosphate in the cytosol. Glutamyl-tRNA synthetase (EC 6.1.1.24), encoded by WP_020214841.1.
- L-Glutamyl-tRNA(Glu) + H+ + NADPH → L-Glutamate 1-semialdehyde + NADP+ + TRNA (Glu) in the cytosol. Glutamyl-tRNA reductase (EC 1.2.1.70), encoded by WP_020213997.1.
- L-Glutamate 1-semialdehyde ⇌ 5-Amino-4-oxopentanoate in the cytosol. Glutamate-1-semialdehyde aminotransferase (EC 5.4.3.8), encoded by WP_020213674.1.
- 2 5-Amino-4-oxopentanoate → H+ + 2 H2O + Porphobilinogen in the cytosol. Porphobilinogen synthase (EC 4.2.1.24), encoded by WP_026300072.1.
- H2O + 4 Porphobilinogen → Hydroxymethylbilane + 4 Ammonium in the cytosol. Hydroxymethylbilane synthase (EC 4.3.1.8), encoded by WP_020213998.1.
- Hydroxymethylbilane → H2O + Uroporphyrinogen III in the cytosol. Uroporphyrinogen-III synthase (EC 4.2.1.75), no gene assigned.
- 4 H+ + Uroporphyrinogen III → 4 CO2 + Coproporphyrinogen III in the cytosol. Uroporphyrinogen decarboxylase (uroporphyrinogen III) (EC 4.1.1.37), encoded by WP_020214001.1.
- Coproporphyrinogen III + 2 H+ + O2 → 2 CO2 + 2 H2O + Protoporphyrinogen IX in the cytosol. Coproporphyrinogen oxidase (O2 required) (EC 1.3.3.3), encoded by WP_020214005.1 or WP_081621364.1.
- 1.5 O2 + Protoporphyrinogen IX → 3 H2O + Protoporphyrin in the cytosol. Protoporphyrinogen oxidase (aerobic) (EC 1.3.3.4), encoded by WP_020213992.1 or WP_020214573.1.
- Fe2+ + Protoporphyrin → 2 H+ + Protoheme in the cytosol. Ferrochelatase (EC 4.99.1.1), encoded by WP_020213995.1.
- Farnesyl diphosphate + H2O + Protoheme → Heme O + Diphosphate in the cytosol. Heme O synthase (EC 2.5.1.-), encoded by WP_035641929.1.
- L-Glutamate + 2-Oxo-3-hydroxy-4-phosphobutanoate ⇌ 2-Oxoglutarate + O-Phospho-4-hydroxy-L-threonine in the cytosol. O-Phospho-4-hydroxy-L-threonine:2-oxoglutarate aminotransferase (EC 2.6.1.52), no gene assigned.
- H2O + O-Phospho-4-hydroxy-L-threonine → 4-Hydroxy-L-threonine + Phosphate in the cytosol. 4-Hydroxy-L-threonine synthase (EC 4.2.3.1), encoded by WP_020214229.1.
- 4-Hydroxy-L-threonine + ATP → ADP + H+ + O-Phospho-4-hydroxy-L-threonine in the cytosol. 4-Hydroxy-L-threonine kinase (EC 2.7.1), no gene assigned.
- L-Aspartate + H+ → Beta-Alanine + CO2 in the cytosol. Aspartate 1-decarboxylase (EC 4.1.1.15), encoded by WP_020213027.1.
- Beta-Alanine + ATP + (R)-Pantoate → AMP + H+ + (R)-Pantothenate + Diphosphate in the cytosol. Pantothenate synthase (EC 6.3.2.1), encoded by WP_020213028.1.
- ATP + (R)-Pantothenate → D-4'-Phosphopantothenate + ADP + H+ in the cytosol. Pantothenate kinase (EC 2.7.1.33), encoded by WP_020211909.1 or WP_020212234.1.
- D-4'-Phosphopantothenate + CTP + L-Cysteine → N-((R)-4-Phosphopantothenoyl)-L-cysteine + CMP + H+ + Diphosphate in the cytosol. Phosphopantothenate-cysteine ligase (EC 6.3.2.5), encoded by WP_020214472.1.
- N-((R)-4-Phosphopantothenoyl)-L-cysteine + H+ → CO2 + Pantetheine 4'-phosphate in the cytosol. Phosphopantothenoylcysteine decarboxylase (EC 4.1.1.36), encoded by WP_020214472.1.
- ATP + H+ + Pantetheine 4'-phosphate → Dephospho-CoA + Diphosphate in the cytosol. Pantetheine-phosphate adenylyltransferase (EC 2.7.7.3), encoded by WP_020211541.1.
- ATP + Dephospho-CoA → ADP + CoA + H+ in the cytosol. Dephospho-CoA kinase (EC 2.7.1.24), encoded by WP_020211302.1.
- L-Aspartate + O2 → H+ + Hydrogen peroxide + Iminoaspartate in the cytosol. L-aspartate oxidase (EC 1.4.3.16), no gene assigned.
- Dihydroxyacetone phosphate + Iminoaspartate → 2 H2O + Phosphate + Quinolinate in the cytosol. Quinolinate synthase (EC 2.5.1.72), no gene assigned.
- 2 H+ + 5-Phospho-alpha-D-ribose 1-diphosphate + Quinolinate → CO2 + Nicotinate D-ribonucleotide + Diphosphate in the cytosol. Nicotinate-nucleotide diphosphorylase (carboxylating) (EC 2.4.2.19), encoded by WP_020212795.1.
- L-Cysteine + Dethiobiotin → L-Alanine + Biotin + 2 H+ in the cytosol. Biotin synthase (ala-L producing), encoded by WP_020213831.1.
- Dethiobiotin + 2 Sulfur ⇌ Biotin + Hydrogen sulfide in the cytosol. Biotin synthase (EC 2.8.1.6), no gene assigned.
- S-Adenosyl-L-methionine + Dethiobiotin + Sulfur → Biotin + 5'-Deoxyadenosine + H+ + L-Methionine in the cytosol. Biotin synthase (EC 2.8.1.6), encoded by WP_020213831.1.
- 5'-Deoxyadenosine + H2O → 5'-deoxyribose + Adenine in the cytosol. 5'-deoxyadenosine nuclosidase, encoded by WP_020211559.1.
- GTP + H2O → Cyclic pyranopterin monophosphate + Diphosphate in the cytosol. Cyclic pyranopterin monophosphate synthase (EC 4.1.99.18), no gene assigned.
- Cyclic pyranopterin monophosphate + Cu2+ + 2 MoaD Protein with thiocarboxylate → 5 H+ + 2 MoaD Protein with carboxylate + Molybdopterin in the cytosol. Molybdopterin synthase, encoded by WP_020214616.1 and WP_020214618.1.
- ATP + H+ + MoaD Protein with carboxylate → MoaD Protein with bound AMP + Diphosphate in the cytosol. Molybdopterin synthase sulfurylase, encoded by WP_020212698.1.
- IscS with bound sulfur + MoaD Protein with bound AMP + NADH → AMP + IscS sulfur acceptor protein + MoaD Protein with thiocarboxylate + NAD+ in the cytosol. MoaD sulfuration (nadh, assumed), encoded by WP_020214611.1 and WP_020214618.1.
- L-Cysteine + IscS sulfur acceptor protein → L-Alanine + IscS with bound sulfur in the cytosol. ISC Cysteine desulfuration, encoded by WP_020214475.1 or WP_020214611.1.
- ATP + H+ + Molybdopterin → Adenylated molybdopterin + Diphosphate in the cytosol. Molybdopterin adenylyltransferase (EC 2.7.7.75), encoded by WP_020214615.1.
- Molybdenum cofactor + Adenylated molybdopterin → AMP + Bis-molybdenum cofactor + Cu2+ in the cytosol. Bis-molybdenum cofactor synthase, encoded by WP_020214621.1.
- Bis-molybdenum cofactor + GTP + H+ → Bis-molybdopterin mono-guanine dinucleotide + Diphosphate in the cytosol. Bis-molybdopterin guanine dinucleotide synthase (single GDP), no gene assigned.
- Bis-molybdopterin mono-guanine dinucleotide + GTP + H+ → Bis-molybdopterin guanine dinucleotide + Diphosphate in the cytosol. Bis-molybdopterin guanine dinucleotide synthase, no gene assigned.
- 2 H+ + Molybdate + Adenylated molybdopterin → AMP + Cu2+ + H2O + Molybdenum cofactor in the cytosol. Molybdenum cofactor synthase, encoded by WP_020214621.1.
- D-Ribulose 5-phosphate → 3,4-dihydroxy-2-butanone 4-phosphate + Formate + H+ in the cytosol. 3,4-Dihydroxy-2-butanone-4-phosphate synthase (EC 4.1.99.12), encoded by WP_020211478.1.
- 4-(1-D-Ribitylamino)-5-aminouracil + 3,4-dihydroxy-2-butanone 4-phosphate → 6,7-Dimethyl-8-(1-D-ribityl)lumazine + 2 H2O + Phosphate in the cytosol. Riboflavin synthase (EC 2.5.1.78), encoded by WP_020212103.1 or (WP_020212103.1 and WP_020215095.1).
- 2 6,7-Dimethyl-8-(1-D-ribityl)lumazine → 4-(1-D-Ribitylamino)-5-aminouracil + Riboflavin in the cytosol. Riboflavin synthase (EC 2.5.1.9), encoded by WP_020212103.1 or (WP_020212103.1 and WP_020215095.1).
- H+ + NADPH + Riboflavin → NADP+ + Reduced riboflavin in the cytosol. Flavin reductase (EC 1.5.1.41), encoded by WP_020214250.1.
- H+ + NADH + Riboflavin → NAD+ + Reduced riboflavin in the cytosol. Flavin reductase (NAD) (EC 1.5.1.41), encoded by WP_020214250.1.
- ATP + Riboflavin → ADP + FMN + H+ in the cytosol. Riboflavin kinase (EC 2.7.1.26), encoded by WP_020213826.1.
- ATP + FMN + H+ → FAD + Diphosphate in the cytosol. FMN adenylyltransferase (EC 2.7.7.2), encoded by WP_020213826.1.
- FMN + H+ + NADH → Reduced FMN + NAD+ in the cytosol. FMN reductase (EC 1.5.1.42), encoded by WP_081621350.1.
- D-Erythrose 4-phosphate + H2O + NAD+ ⇌ 4-Phospho-D-erythronate + 2 H+ + NADH in the cytosol. Erythrose 4-phosphate dehydrogenase (EC 1.2.1.72), encoded by WP_020211533.1 or WP_020212117.1.
- 4-Phospho-D-erythronate + NAD+ ⇌ H+ + NADH + 2-Oxo-3-hydroxy-4-phosphobutanoate in the cytosol. Erythronate 4-phosphate (4per) dehydrogenase (EC 1.1.1.290), encoded by WP_020213871.1.
- ATP + GDP → AMP + H+ + Guanosine 3',5'-bis(diphosphate) in the cytosol. GDP diphosphokinase (EC 2.7.6.5), no gene assigned.
- H2O + Guanosine 3',5'-bis(diphosphate) → GDP + Diphosphate in the cytosol. Guanosine-3',5'-bis(diphosphate) 3'-diphosphatase (EC 3.1.7.2), encoded by WP_026299877.1.
- Oxidized glutathione + H+ + NADPH ⇌ 2 Reduced glutathione + NADP+ in the cytosol. Glutathione oxidoreductase (EC 1.8.1.7), no gene assigned.
- GTP + H2O → 2-Amino-4-hydroxy-6-(erythro-1,2,3-trihydroxypropyl)dihydropteridine triphosphate + Formate + H+ in the cytosol. GTP cyclohydrolase I (EC 3.5.4.16), encoded by WP_020211942.1.
- 2-Amino-4-hydroxy-6-(erythro-1,2,3-trihydroxypropyl)dihydropteridine triphosphate + H2O → Dihydroneopterin monophosphate + H+ + Diphosphate in the cytosol. Dihydroneopterin triphosphate pyrophosphatase (EC 3.6.1.67), encoded by WP_020214635.1.
- Dihydroneopterin monophosphate + H2O → Dihydroneopterin + Phosphate in the cytosol. Dihydroneopterin monophosphate dephosphorylase (EC 3.6.1.-), encoded by WP_020214635.1.
- Dihydroneopterin ⇌ 6-hydroxymethyl dihydropterin + Glycolaldehyde in the cytosol. Dihydroneopterin aldolase reversible (EC 4.1.2.25), encoded by WP_020214693.1 or WP_020214831.1.
- 6-hydroxymethyl dihydropterin + ATP → 6-hydroxymethyl-dihydropterin pyrophosphate + AMP + H+ in the cytosol. 6-hydroxymethyl-dihydropterin pyrophosphokinase (EC 2.7.6.3), no gene assigned.
- GTP + 3 H2O → 2,5-Diamino-6-(ribosylamino)-4-(3H)-pyrimidinone 5'-phosphate + Formate + 2 H+ + Diphosphate in the cytosol. GTP cyclohydrolase II (25drapp) (EC 3.5.4.25), encoded by WP_020211478.1.
- 2,5-Diamino-6-(ribosylamino)-4-(3H)-pyrimidinone 5'-phosphate + H+ + H2O → 5-Amino-6-(5'-phosphoribosylamino)uracil + Ammonium in the cytosol. Diaminohydroxyphosphoribosylaminopryrimidine deaminase (25drapp) (EC 3.5.4.26), encoded by WP_020214575.1.
- 5-Amino-6-(5'-phosphoribosylamino)uracil + H+ + NADPH → 5-Amino-6-(5'-phosphoribitylamino)uracil + NADP+ in the cytosol. 5-amino-6-(5-phosphoribosylamino)uracil reductase (EC 1.1.1.193), encoded by WP_020214575.1.
- 5-Amino-6-(5'-phosphoribitylamino)uracil + H2O → 4-(1-D-Ribitylamino)-5-aminouracil + Phosphate in the cytosol. Pyrimidine phosphatase (EC 3.1.3.-), no gene assigned.
- ATP + GTP → AMP + Guanosine 3'-diphosphate 5'-triphosphate + H+ in the cytosol. GTP diphosphokinase (EC 2.7.6.5), encoded by WP_026299947.1.
- Guanosine 3'-diphosphate 5'-triphosphate + H2O → GTP + Diphosphate in the cytosol. Guanosine 3'-diphosphate 5'-triphosphate 3'-diphosphatase (EC 3.1.7.2), encoded by WP_026299877.1.
- 4-Methyl-5-(2-hydroxyethyl)-thiazole + ATP → 4-Methyl-5-(2-phosphoethyl)-thiazole + ADP + H+ in the cytosol. Hydroxyethylthiazole kinase (EC 2.7.1.50), encoded by WP_020213128.1.
- 2-Methyl-4-amino-5-hydroxymethylpyrimidine diphosphate + 4-Methyl-5-(2-phosphoethyl)-thiazole + H+ → Diphosphate + Thiamin monophosphate in the cytosol. Thiamine-phosphate diphosphorylase (EC 2.5.1.3), encoded by WP_020213129.1 or WP_020213130.1.
- ATP + Thiamin monophosphate → ADP + Thiamine diphosphate in the cytosol. Thiamine-phosphate kinase (EC 2.7.4.16), encoded by WP_020214010.1.
- 4-Amino-5-hydroxymethyl-2-methylpyrimidine + ATP → 4-Amino-2-methyl-5-phosphomethylpyrimidine + ADP + H+ in the cytosol. Hydroxymethylpyrimidine kinase (ATP) (EC 2.7.1.49), encoded by WP_020213130.1.
- 4-Amino-2-methyl-5-phosphomethylpyrimidine + ATP → 2-Methyl-4-amino-5-hydroxymethylpyrimidine diphosphate + ADP in the cytosol. Phosphomethylpyrimidine kinase (EC 2.7.4.7), encoded by WP_020213130.1.
- Chorismate ⇌ Isochorismate in the cytosol. Isochorismate synthase (EC 5.4.4.2), encoded by WP_020212487.1.
- Isopentenyl diphosphate ⇌ Dimethylallyl diphosphate in the cytosol. Isopentenyl-diphosphate D-isomerase (EC 5.3.3.2), encoded by WP_020213577.1.
- Dimethylallyl diphosphate + Isopentenyl diphosphate → Geranyl diphosphate + Diphosphate in the cytosol. Dimethylallyltranstransferase (EC 2.5.1.1), encoded by WP_020212409.1 or WP_020213780.1.
- Geranyl diphosphate + Isopentenyl diphosphate → Farnesyl diphosphate + Diphosphate in the cytosol. Geranyltranstransferase (EC 2.5.1.10), encoded by WP_020212409.1 or WP_020212843.1 or WP_020213780.1.
- Farnesyl diphosphate + 5 Isopentenyl diphosphate → All-trans-Octaprenyl diphosphate + 5 Diphosphate in the cytosol. Octaprenyl pyrophosphate synthase (EC 2.5.1.90), encoded by WP_020213780.1.
- 1,4-Dihydroxy-2-naphthoate + All-trans-Octaprenyl diphosphate → 2-Demethylmenaquinone 8 + CO2 + H+ + Diphosphate in the cytosol. 1,4-dihydroxy-2-naphthoate octaprenyltransferase, encoded by WP_020211140.1.
- 2-Demethylmenaquinone 8 + S-Adenosyl-L-methionine → S-Adenosyl-L-homocysteine + H+ + Menaquinone 8 in the cytosol. S-adenosylmethione:2-demethylmenaquinone methyltransferase, encoded by WP_020212354.1 or WP_020215049.1.
- 1,4-Dihydroxy-2-naphthoate + H+ + All-trans-Octaprenyl diphosphate → 2-Demethylmenaquinol 8 + CO2 + Diphosphate in the cytosol. 1,4-dihydroxy-2-naphthoate octaprenyltransferase (EC 2.5.1.74), encoded by WP_020211140.1.
- 2-Demethylmenaquinol 8 + S-Adenosyl-L-methionine → S-Adenosyl-L-homocysteine + H+ + Menaquinol 8 in the cytosol. S-adenosylmethione:2-demthylmenaquinole methyltransferase (menaquinone 8) (EC 2.1.1.163), encoded by WP_020212196.1 or WP_020212354.1 or WP_020215049.1.
- Farnesyl diphosphate + 8 Isopentenyl diphosphate → 8 Diphosphate + Undecaprenyl diphosphate in the cytosol. Undecaprenyl diphosphate synthase (EC 2.5.1, 2.5.1.31, 2.5.1.), encoded by WP_020212393.1.
- H+ + Octanoyl-ACP (n-C8:0ACP) → Acyl carrier protein + Octanoate (protein bound) in the cytosol. Lipoyl(octanoyl) transferase, encoded by WP_020213683.1.
- [4Fe-4S] iron-sulfur cluster + 2 S-Adenosyl-L-methionine + H+ + NAD+ + Octanoate (protein bound) → [2Fe-2S] iron-sulfur cluster + 2 5'-Deoxyadenosine + 2 Fe2+ + Lipoate (protein bound) + 2 L-Methionine + NADH in the cytosol. Lipoate synthase, encoded by WP_020212112.1.
- [2Fe-2S] iron-sulfur cluster + S-Adenosyl-L-methionine + Dethiobiotin → [2Fe-1S] desulfurated iron-sulfur cluster + Biotin + 5'-Deoxyadenosine + H+ + L-Methionine in the cytosol. Biotin synthase, encoded by WP_020213831.1.
- [2Fe-1S] desulfurated iron-sulfur cluster + ATP + H2O + SufBCD scaffold complex + SufSE with bound sulfur → ADP + 5 H+ + Phosphate + SufBCD with bound [2Fe-2S] cluster + SufSE sulfur acceptor complex in the cytosol. SUF [2Fe-2S] regeneration, encoded by WP_020214024.1 and WP_020214964.1 and WP_020214966.1 and WP_020214967.1 and WP_026300074.1.
- ATP + FADH2 + 2 Fe2+ + H2O + SufBCD with bound [2Fe-2S] cluster + 2 SufSE with bound sulfur → ADP + FAD + 7 H+ + Phosphate + SufBCD with two bound [2Fe-2S] clusters + 2 SufSE sulfur acceptor complex in the cytosol. SUF [2Fe-2S] Synthesis II, no gene assigned.
- FADH2 + 2 H+ + SufBCD with two bound [2Fe-2S] clusters → FAD + SufBCD with bound [4Fe-4S] cluster in the cytosol. SUF [4Fe-4S] Reduction, encoded by WP_020214964.1 and WP_020214966.1 and WP_020214967.1.
- 4 H+ + SufBCD with bound [4Fe-4S] cluster → [4Fe-4S] iron-sulfur cluster + SufBCD scaffold complex in the cytosol. SUF [4Fe-4S] Transfer, no gene assigned.
- L-Cysteine + SufSE sulfur acceptor complex → L-Alanine + SufSE with bound sulfur in the cytosol. SUF Cysteine desulfuration, encoded by WP_020214024.1 and WP_026300074.1.
- 3-Methyl-2-oxobutanoate + H2O + 5,10-Methylenetetrahydrofolate → 2-Dehydropantoate + 5,6,7,8-Tetrahydrofolate in the cytosol. 3-methyl-2-oxobutanoate hydroxymethyltransferase (EC 2.1.2.11), encoded by WP_020214045.1 or WP_020215110.1.
- 2-Dehydropantoate + H+ + NADPH → NADP+ + (R)-Pantoate in the cytosol. 2-dehydropantoate 2-reductase (EC 1.1.1.169), no gene assigned.
- H2O + NAD+ → AMP + 2 H+ + NMN in the cytosol. NAD diphosphatase (EC 3.6.1.9), encoded by WP_020211617.1.
- ATP + H+ + NMN → NAD+ + Diphosphate in the cytosol. Nicotinamide-nucleotide adenylyltransferase (EC 2.7.7.18), encoded by WP_020212934.1.
- ATP + NAD+ → ADP + H+ + NADP+ in the cytosol. NAD kinase (EC 2.7.1.23), encoded by WP_020212391.1.
- ATP + Deamino-NAD+ + Ammonium → AMP + H+ + NAD+ + Diphosphate in the cytosol. NAD synthase (nh3) (EC 6.3.1.5), encoded by WP_020212694.1 or WP_020213751.1.
- H2O + NMN → Phosphate + N Ribosylnicotinamide C11H15N2O5 in the extracellular space. Nmn hydrolysis (EC 3.1.3.5), encoded by WP_020213578.1.
- H2O + Nicotinamide → Nicotinate + Ammonium in the cytosol. Nicotinamidase (EC 3.5.1.19), encoded by WP_020214117.1.
- ATP + Pyridoxal → ADP + H+ + Pyridoxal 5'-phosphate in the cytosol. Pyridoxal kinase (EC 2.7.1.35), no gene assigned.
- ATP + N Ribosylnicotinamide C11H15N2O5 → ADP + H+ + NMN in the cytosol. Ribosylnicotinamide kinase (EC 2.7.1.22), encoded by WP_020211762.1.
- 2-Succinyl-6-hydroxy-2,4-cyclohexadiene-1-carboxylate → H2O + O-Succinylbenzoate in the cytosol. O-succinylbenzoate-CoA synthase (EC 4.2.1.113), encoded by WP_020211142.1.
- ATP + CoA + O-Succinylbenzoate → AMP + Diphosphate + O-Succinylbenzoyl-CoA in the cytosol. O-succinylbenzoate-CoA ligase (EC 6.2.1.26), encoded by WP_020211545.1.
- O-Succinylbenzoyl-CoA → CoA + 1,4-Dihydroxy-2-naphthoate in the cytosol. Naphthoate synthase (EC 4.1.3.36), encoded by WP_020211137.1.